Organism: Cupriavidus plantarum. Proteins placed by automatic annotation (unreviewed entries).

Member: phenylacetate--CoA ligase (EC 6.2.1.30). Genes: C7419_107177 (A0A316ENE5)
  2-phenylacetate + ATP + CoA = phenylacetyl-CoA + AMP + diphosphate [RHEA:20956]

Pathway: phenylacetate degradation (aromatic compound metabolism) in Cupriavidus plantarum.
